AGORA2 Shuttleworthia satelles DSM 14600: Purine synthesis
Organism: Shuttleworthia satelles DSM 14600
11 reactions and 9 genes.

1. adenylsuccinate lyase, EC 4.3.2.2
   N6-(1,2-Dicarboxyethyl)-AMP <=> AMP + Fumarate  (cytosol)
   Genes: GCWU000342_RS03625
   Rhea 16856; KEGG R01083; MetaNetX MNXR95493

2. adenylosuccinate lyase, EC 4.3.2.2
   (S)-2-[5-Amino-1-(5-phospho-D-ribosyl)imidazole-4-carboxamido]succinate <=> 5-Amino-1-(5-Phospho-D-ribosyl)imidazole-4-carboxamide + Fumarate  (cytosol)
   Genes: GCWU000342_RS03625
   MetaNetX MNXR95494

3. Phosphoribosylaminoimidazolecarboxamide Formyltransferase, EC 2.1.2.3
   10-Formyltetrahydrofolate + 5-Amino-1-(5-Phospho-D-ribosyl)imidazole-4-carboxamide <=> 5-Formamido-1-(5-phospho-D-ribosyl)imidazole-4-carboxamide + 5,6,7,8-Tetrahydrofolate  (cytosol)
   Genes: GCWU000342_RS03570 and GCWU000342_RS03570
   Rhea 22195; KEGG R04560; MetaNetX MNXR95639

4. IMP Cyclohydrolase, EC 2.1.2.3, 3.5.4.10
   H2O + IMP <=> 5-Formamido-1-(5-phospho-D-ribosyl)imidazole-4-carboxamide  (cytosol)
   Genes: GCWU000342_RS03570 and GCWU000342_RS03570
   Rhea 18448; KEGG R01127; MetaNetX MNXR100783

5. Glutamine Phosphoribosyldiphosphate Amidotransferase, EC 2.4.2.14
   L-glutamine + H2O + 5-Phospho-alpha-D-ribose 1-diphosphate => L-glutamate + Diphosphate + 5-Phospho-beta-D-ribosylamine  (cytosol)
   Genes: GCWU000342_RS03630
   Rhea 14908; KEGG R01072; MetaNetX MNXR100287

6. phosphoribosylglycinamide synthetase, EC 6.3.4.13
   ATP + Glycine + 5-Phospho-beta-D-ribosylamine => ADP + N1-(5-Phospho-D-ribosyl)glycinamide + H+ + phosphate  (cytosol)
   Genes: GCWU000342_RS05835
   MetaNetX MNXR69784

7. phosphoribosylglycinamide formyltransferase, irreversible, EC 2.1.2.2
   10-Formyltetrahydrofolate + N1-(5-Phospho-D-ribosyl)glycinamide => N2-Formyl-N1-(5-phospho-D-ribosyl)glycinamide + H+ + 5,6,7,8-Tetrahydrofolate  (cytosol)
   Genes: GCWU000342_RS05840
   MetaNetX MNXR2551

8. Phosphoribosylformylglycinamidine Synthase, EC 6.3.5.3
   ATP + N2-Formyl-N1-(5-phospho-D-ribosyl)glycinamide + L-glutamine + H2O => ADP + 2-(Formamido)-N1-(5-phospho-D-ribosyl)acetamidine + L-glutamate + H+ + phosphate  (cytosol)
   Genes: GCWU000342_RS03730 and GCWU000342_RS03730 and unknown gene
   MetaNetX MNXR103165

9. phosphoribosylaminoimidazole synthase, EC 6.3.3.1
   ATP + 2-(Formamido)-N1-(5-phospho-D-ribosyl)acetamidine => ADP + 5-amino-1-(5-phospho-D-ribosyl)imidazole + 2 H+ + phosphate  (cytosol)
   Genes: GCWU000342_RS05845
   MetaNetX MNXR103157

10. Phosphoribosylaminoimidazole carboxylase, EC 4.1.1.21
   5-amino-1-(5-phospho-D-ribosyl)imidazole + ATP + Bicarbonate => 5-amino-1-(5-phospho-D-ribosyl)imidazole-4-carboxylate + ADP + H+ + phosphate  (cytosol)
   Genes: unknown gene and GCWU000342_RS05850
   MetaNetX MNXR79878

11. phosphoribosylaminoimidazolesuccinocarboxamide synthase, EC 6.3.2.6
   5-amino-1-(5-phospho-D-ribosyl)imidazole-4-carboxylate + L-aspartate + ATP => (S)-2-[5-Amino-1-(5-phospho-D-ribosyl)imidazole-4-carboxamido]succinate + ADP + H+ + phosphate  (cytosol)
   Genes: GCWU000342_RS03635
   MetaNetX MNXR103158

Genes: GCWU000342_RS03625, GCWU000342_RS03570, GCWU000342_RS05850, GCWU000342_RS05840, GCWU000342_RS03630, GCWU000342_RS05835, GCWU000342_RS05845, GCWU000342_RS03635, GCWU000342_RS03730